Lysine biosynthesis in Williamsia sp. Leaf354
Subsystem of Williamsia_sp__Leaf354_SEED_model (roschlec/phdproject), a genome-scale metabolic model of Williamsia sp. Leaf354. It holds 8 reactions and 8 genes.
The model file names no subsystems; reactions are grouped by the subsystem or pathway that their identifiers have in BiGG, VMH, KEGG or MetaCyc, so a group may be only a fragment of its pathway.

1. rxn03012, EC 3.5.99.-
   L-2-Amino-6-oxopimelate => H2O + H+ + tetrahydrodipicolinate  (cytosol_0)
   Genes: unknown gene

2. N Succinyl L 2 6 diaminoheptanedioate 2 oxoglutarate amino transferase, EC 2.6.1.17
   2-Oxoglutarate + N-Succinyl-L-2,6-diaminopimelate <=> L-Glutamate + N-Succinyl-L-2-amino-6-oxopimelate  (cytosol_0)
   Genes: fig|1736349.4.peg.2781

3. Succinyl CoA 2 3 4 5 tetrahydropyridine 2 6 dicarboxylate N succinyltransferase, EC 2.3.1.117
   CoA + N-Succinyl-L-2-amino-6-oxopimelate => H2O + Succinyl-CoA + tetrahydrodipicolinate  (cytosol_0)
   Genes: fig|1736349.4.peg.2780 or fig|1736349.4.peg.2780

4. N-Succinyl-LL-2,6-diaminoheptanedioate amidohydrolase, EC 3.5.1.18
   H2O + N-Succinyl-L-2,6-diaminopimelate <=> Succinate + LL-2,6-Diaminopimelate  (cytosol_0)
   Genes: fig|1736349.4.peg.2777

5. LL-2,6-Diaminoheptanedioate 2-epimerase, EC 5.1.1.7
   LL-2,6-Diaminopimelate <=> meso-2,6-Diaminopimelate  (cytosol_0)
   Genes: fig|1736349.4.peg.2071

6. UDP N acetylmuramoyl L alanyl D glutamate L meso 2 6 diaminoheptanedioate gamma ligase ADP forming, EC 6.3.2.13
   ATP + meso-2,6-Diaminopimelate + UDP-N-acetylmuramoyl-L-alanyl-D-glutamate => ADP + Phosphate + H+ + UDP-N-acetylmuramoyl-L-alanyl-D-gamma-glutamyl-meso-2-6-diaminopimelate  (cytosol_0)
   Genes: fig|1736349.4.peg.2446

7. UDP N acetylmuramoyl L alanyl D glutamyl meso 2 6 diaminoheptanedioate D alanyl D alanine ligaseADP forming, EC 6.3.2.10, 6.3.2.15
   ATP + Ala-Ala + UDP-N-acetylmuramoyl-L-alanyl-D-gamma-glutamyl-meso-2-6-diaminopimelate => ADP + Phosphate + H+ + UDP-N-acetylmuramoyl-L-alanyl-D-glutamyl-6-carboxy-L-lysyl-D-alanyl- D-alanine  (cytosol_0)
   Genes: fig|1736349.4.peg.2445 or fig|1736349.4.peg.580

8. meso 2 6 diaminoheptanedioate carboxy lyase L lysine forming, EC 4.1.1.20
   H+ + meso-2,6-Diaminopimelate <=> CO2 + L-Lysine  (cytosol_0)
   Genes: fig|1736349.4.peg.2928